Peptidoglycan biosynthesis in Streptomyces dysideae

Class: Cell wall biogenesis. Proteins placed by automatic annotation (unreviewed entries).

Member: D-alanine--D-alanine ligase (EC 6.3.2.4). Genes: ddl (AQJ91_27945, A0A117RZX5)
  2 D-alanine + ATP = D-alanyl-D-alanine + ADP + phosphate + H(+) [RHEA:11224]
Member: UDP-N-acetylmuramate dehydrogenase (EC 1.3.1.98). Genes: murB (AQJ91_11095, A0A117S1A3)
  UDP-N-acetyl-alpha-D-muramate + NADP(+) = UDP-N-acetyl-3-O-(1-carboxyvinyl)-alpha-D-glucosamine + NADPH + H(+) [RHEA:12248]
Member: UDP-N-acetylmuramoyl-L-alanine--D-glutamate ligase (EC 6.3.2.9). Genes: murD (AQJ91_01315, A0A101V5S3)
  UDP-N-acetyl-alpha-D-muramoyl-L-alanine + D-glutamate + ATP = UDP-N-acetyl-alpha-D-muramoyl-L-alanyl-D-glutamate + ADP + phosphate + H(+) [RHEA:16429]
Member: UDP-N-acetylglucosamine 1-carboxyvinyltransferase (EC 2.5.1.7). Genes: murA (AQJ91_25205, A0A101UWX6)
  phosphoenolpyruvate + UDP-N-acetyl-alpha-D-glucosamine = UDP-N-acetyl-3-O-(1-carboxyvinyl)-alpha-D-glucosamine + phosphate [RHEA:18681]
Member: UDP-N-acetylmuramate--L-alanine ligase (EC 6.3.2.8). Genes: murC (AQJ91_12680, A0A101V1L4)
  UDP-N-acetyl-alpha-D-muramate + L-alanine + ATP = UDP-N-acetyl-alpha-D-muramoyl-L-alanine + ADP + phosphate + H(+) [RHEA:23372]
Member: UDP-N-acetylmuramoyl-L-alanyl-D-glutamate--2,6-diaminopimelate ligase (EC 6.3.2.13). Genes: murE (AQJ91_01300, A0A101V5Q2)
  UDP-N-acetyl-alpha-D-muramoyl-L-alanyl-D-glutamate + meso-2,6-diaminopimelate + ATP = UDP-N-acetyl-alpha-D-muramoyl-L-alanyl-gamma-D-glutamyl-meso-2,6-diaminopimelate + ADP + phosphate + H(+) [RHEA:23676]
Member: UDP-N-acetylmuramoyl-tripeptide--D-alanyl-D-alanine ligase (EC 6.3.2.10). Genes: murF (AQJ91_01305, A0A101V5P9)
  D-alanyl-D-alanine + UDP-N-acetyl-alpha-D-muramoyl-L-alanyl-gamma-D-glutamyl-meso-2,6-diaminopimelate + ATP = UDP-N-acetyl-alpha-D-muramoyl-L-alanyl-gamma-D-glutamyl-meso-2,6-diaminopimeloyl-D-alanyl-D-alanine + ADP + phosphate + H(+) [RHEA:28374]
Member: phospho-N-acetylmuramoyl-pentapeptide-transferase (EC 2.7.8.13). Genes: mraY (AQJ91_01310, A0A101V5V2)
  UDP-N-acetyl-alpha-D-muramoyl-L-alanyl-gamma-D-glutamyl-meso-2,6-diaminopimeloyl-D-alanyl-D-alanine + di-trans,octa-cis-undecaprenyl phosphate = di-trans,octa-cis-undecaprenyl diphospho-N-acetyl-alpha-D-muramoyl-L-alanyl-D-glutamyl-meso-2,6-diaminopimeloyl-D-alanyl-D-alanine + UMP [RHEA:28386]
Member: undecaprenyldiphospho-muramoylpentapeptide beta-N-acetylglucosaminyltransferase (EC 2.4.1.227). Genes: murG (AQJ91_01325, A0A124IFZ7)
  di-trans,octa-cis-undecaprenyl diphospho-N-acetyl-alpha-D-muramoyl-L-alanyl-D-glutamyl-meso-2,6-diaminopimeloyl-D-alanyl-D-alanine + UDP-N-acetyl-alpha-D-glucosamine = di-trans,octa-cis-undecaprenyl diphospho-[N-acetyl-alpha-D-glucosaminyl-(1->4)]-N-acetyl-alpha-D-muramoyl-L-alanyl-D-glutamyl-meso-2,6-diaminopimeloyl-D-alanyl-D-alanine + UDP + H(+) [RHEA:31227]
Member: lipid II isoglutaminyl synthase (glutamine-hydrolyzing) (EC 6.3.5.13); glutaminase (EC 3.5.1.2). Genes: gatD (AQJ91_32100, A0A117RYY8)
  beta-D-GlcNAc-(1->4)-Mur2Ac(oyl-L-Ala-gamma-D-Glu-L-Lys-D-Ala-D-Ala)-di-trans,octa-cis-undecaprenyl diphosphate + L-glutamine + ATP + H2O = beta-D-GlcNAc-(1->4)-Mur2Ac(oyl-L-Ala-D-isoglutaminyl-L-Lys-D-Ala-D-Ala)-di-trans,octa-cis-undecaprenyl diphosphate + L-glutamate + ADP + phosphate + H(+) [RHEA:57928]
  L-glutamine + H2O = L-glutamate + NH4(+) [RHEA:15889]
Member: lipid II isoglutaminyl synthase (glutamine-hydrolyzing) (EC 6.3.5.13). Genes: murT (AQJ91_32105, A0A117RYW1)
  beta-D-GlcNAc-(1->4)-Mur2Ac(oyl-L-Ala-gamma-D-Glu-L-Lys-D-Ala-D-Ala)-di-trans,octa-cis-undecaprenyl diphosphate + L-glutamine + ATP + H2O = beta-D-GlcNAc-(1->4)-Mur2Ac(oyl-L-Ala-D-isoglutaminyl-L-Lys-D-Ala-D-Ala)-di-trans,octa-cis-undecaprenyl diphosphate + L-glutamate + ADP + phosphate + H(+) [RHEA:57928]
  beta-D-GlcNAc-(1->4)-Mur2Ac(oyl-L-Ala-gamma-D-O-P-Glu-L-Lys-D-Ala-D-Ala)-di-trans,octa-cis-undecaprenyl diphosphate + NH4(+) = beta-D-GlcNAc-(1->4)-Mur2Ac(oyl-L-Ala-D-isoglutaminyl-L-Lys-D-Ala-D-Ala)-di-trans,octa-cis-undecaprenyl diphosphate + phosphate + H(+) [RHEA:57932]
  beta-D-GlcNAc-(1->4)-Mur2Ac(oyl-L-Ala-gamma-D-Glu-L-Lys-D-Ala-D-Ala)-di-trans,octa-cis-undecaprenyl diphosphate + ATP = beta-D-GlcNAc-(1->4)-Mur2Ac(oyl-L-Ala-gamma-D-O-P-Glu-L-Lys-D-Ala-D-Ala)-di-trans,octa-cis-undecaprenyl diphosphate + ADP [RHEA:59488]
Other members. Genes: AQJ91_44730 (A0A101UQ71), AQJ91_23680 (A0A101UXL8), AQJ91_23005 (A0A101UXM1), AQJ91_10685 (A0A101V232), AQJ91_07415 (A0A101V3C7), AQJ91_00975 (A0A101V5L1), AQJ91_44735 (A0A117RXX6), AQJ91_26475 (A0A117RZG9), AQJ91_07770 (A0A117S1U3)
